Glycine biosynthesis in Rugamonas fusca

Class: Amino-acid biosynthesis. Proteins placed by automatic annotation (unreviewed entries).

Sub-pathway: glycine from L-serine
Step 1 of 1: glycine hydroxymethyltransferase (EC 2.1.2.1). Genes: glyA (H3H36_13060, A0A7W2EI94)
  (6R)-5,10-methylene-5,6,7,8-tetrahydrofolate + glycine + H2O = (6S)-5,6,7,8-tetrahydrofolate + L-serine [RHEA:15481]
